Organism: Brachypodium distachyon
Source: BrachyCyc Gramene table (computationally predicted pathway/genome database)

Reactions in order:
1. gibberellin A12 + a reduced [NADPH-hemoprotein reductase] + dioxygen => gibberellin A53 + an oxidized [NADPH-hemoprotein reductase] + H2O (EC 1.14.14)
   no enzyme is linked to this step in the database
2. gibberellin A53 + 2-oxoglutarate + dioxygen => gibberellin44 (open lactone form) + CO2 + succinate (EC 1.14.11)
   no enzyme is linked to this step in the database
3. gibberellin44 (open lactone form) + 2-oxoglutarate + dioxygen => H2O + gibberellin A19 + succinate + CO2 (EC 1.14.11.12)
   enzyme: oxidoreductase activity, encoded by BRADI1G56220
   enzyme: iron ion binding, encoded by BRADI1G00950, BRADI1G56200
   enzyme: ORF, encoded by BRADI1G56210
4. gibberellin A19 + 2-oxoglutarate + dioxygen => H+ + gibberellin A20 + 2 CO2 + succinate (EC 1.14.11)
   no enzyme is linked to this step in the database
5. gibberellin A20 + 2-oxoglutarate + dioxygen => gibberellin A1 + succinate + CO2 (EC 1.14.11.15)
   enzyme: iron ion binding, encoded by BRADI2G24980, BRADI1G00950, BRADI2G57027, BRADI1G56200, BRADI2G04840, BRADI5G25407
   enzyme: oxidoreductase activity, encoded by BRADI1G56220, BRADI4G23540, BRADI4G23570
   enzyme: ORF, encoded by BRADI1G56210
   enzyme: transmembrane transport, encoded by BRADI5G25417
6. gibberellin A19 + 2-oxoglutarate + dioxygen => H+ + gibberellin A17 + succinate + CO2 (EC 1.14.11)
   no enzyme is linked to this step in the database
   follows step 3
7. H+ + gibberellin44 (open lactone form) + 2-oxoglutarate + dioxygen => gibberellin A38 + succinate + CO2 + H2O (EC 1.14.11)
   no enzyme is linked to this step in the database
   follows step 2

Genes (11): BRADI1G56220, BRADI1G00950, BRADI1G56210, BRADI1G56200, BRADI2G24980, BRADI2G57027, BRADI5G25417, BRADI4G23540, BRADI2G04840, BRADI4G23570, BRADI5G25407

The pathway described above is: gibberellin biosynthesis III (early C-13 hydroxylation)

Identifier: PWY-5035
Pathway class: Gibberellin biosynthesis
Linked pathways: gibberellin A12 -> GA12 biosynthesis
Evidence in the reference record: experimental

Summary (from the reference record of this pathway):
General Information: At the time of this review, 136 fully characterized gibberellins (starting with GA1 [PMID 5638147]) have been identified in more than a hundred vascular plant species, seven bacteria and seven fungi [PMID 11986764]. Of these gibberellins only a few have biological activity. Many of the GAs identified early in the history of the discovery of these hormones are the ones which possess the highest biological activity. These include GA1, GA3, GA4, GA5, GA6 and GA7. GA1 is the most active GA for stem elongation in Zea mays and Pisum sativum, while GA4 is the most active GA in Cucurbitaceae and in Arabidopsis thaliana. GA3 (gibberellic acid), on the other hand, has been identified in more than 40 plants and is the major GA in the fungus Gibberella fujikuroi. GA3 is used commercially to promote seed germination, stem elongation and fruit growth. In Lolium, GA5 and GA6 have been shown to enhance flowering, whilst GA1 and GA4 enhanced stem elongation [PMID 12475622]. Gibberellins are diterpenes which, in higher plants, are synthesized in the plastids from glyceraldehyde-3-phosphate and pyruvate via the isopentenyl diphosphate (IPP). They all have either 19 or 20 carbon units grouped into either four or five ring systems (see C20 skeleton and C19 skeleton, respectively). The fifth ring is a lactone ring. GAs containing a tetracyclic ent-gibberellane structure (C20 skeleton) are called C20-GAs, whereas GAs containing a pentacyclic 20-nor-ent-gibberellane structure (C19 skeleton) are called C19-GAs. C20-GAs do not usually have biological activity but can be metabolized to active C19-GAs (note that not all C19-GAs are bioactive). Gibberellins are believed to be synthesized in young tissues of the shoot and also the developing seed. It is uncertain whether young root tissues also produce gibberellins. There is also some evidence that leaves may be the source of some biosynthesis.Active gibberellins show many physiological effects, each depending on the type of gibberellin present as well as the species of plant. Some of the physiological processes stimulated by gibberellins are: i) stimulation of stem elongation by stimulating cell division and elongation, ii) stimulation of bolting/flowering in response to long days, iii) interruption of seed dormancy in plants requiring stratification or light to induce germination, iv) stimulation of enzyme production (α-amylases) in germinating cereal grains for mobilization of seed reserves, v) induction of maleness in dioecious flowers (sex expression), vi) parthenocarpic (seedless) fruit development, and vii) delay of senescence in leaves and citrus fruits. Certain commercial chemicals which are used to stunt growth do so in part because they block the synthesis of gibberellins. Some of these chemicals are phosphon D, amo-1618, cycocel, ancymidol and paclobutrazol (more inhibitors of GA biosynthesis can be found in ). During active growth, the plant will maintain gibberellin homeostasis by metabolizing most gibberellins by rapid hydroxylation to inactive conjugates. Active gibberellin A3 is degraded much slower which helps to explain the symptoms observed in the disease bakanae caused by the rice pathogen Gibberella fujikuroi. This pathogen produces large amounts of GA3 which it secretes. Inactive conjugates might be stored or translocated via the phloem and xylem before their release (activation) at the proper time and in the proper tissue. This Pathway: GA12, the first true gibberellin is synthesized in plastids (see GA12 biosynthesis). It is then further oxidized in the cytosol to a wide range of gibberellins. Depending on the sequence of hydroxylation at the 3β- and 13-positions, parallel pathways branch from GA12 to the C19-GAs, the number and prevalence of these branch pathways varying from species to species. The presence of the early 13-hydroxylation branch pathway, a pathway originating from GA12 via GA53 and leading to the hydroxylated C19 GA1 has been demonstrated in many species including maize, rice, pea and Arabidopsis thaliana [PMID 10557253, 11117879, 9154988, 7630935]. Enzymes: The reactions of this pathway are catalyzed by 2-oxoglutarate-dependent dioxygenases. The first step of this pathway is performed by a gibberellin 13-hydroxylase which to date has not been identified in any of the plant species studied. This elusive enzyme allows for the conversion of GA12 to GA53. The following enzyme of this pathway, gibberellin 20-oxidase, catalyzes the removal of C-20, thereby forming the C19-skeleton in GA20. This enzyme performs the sequential oxidation of C-20 to the alcohol and aldehyde, followed by the removal of the C atom through formation of the 4, 10-lactone ring. The alcohol intermediate (GA44) must be in its open lactone form (free alcohol) to be catalyzed by the enzyme. It is however extracted from plants in its closed δ-lactone form (GIBBERELLIN-44) which is no longer oxidized by GA20-oxidases. Although it is not certain whether this form occurs naturally in planta or is an artifact of the extraction procedure, it is interesting to note that spinach cell-free extracts contain an enzyme able to catalyze the conversion of the δ-lactone form to its free alcohol form. Additional oxidation reactions leading to the formation of growth-active GAs such as GA1 are performed by gibberellin 3-oxidases which, depending on the species, are varyingly regiospecific.
